One subsystem of AGORA2 Proteus vulgaris CSUR P1868, a genome-scale metabolic model of Proteus vulgaris CSUR P1868, version 2.01: 21 reactions and 21 genes.
Reactions are grouped by the subsystem they have in other AGORA2 strains.

- 5 Methyltetrahydropteroyltri L glutamate + S-Adenosyl-L-homocysteine + H+ <=> S-Adenosyl-L-methionine + Tetrahydropteroyltri L glutamate in the cytoplasm. Methyltransferase (EC 2.1.1.-), encoded by Proteus_vulgaris_CSUR_P1868__.RAST.CDS.1906. MetaNetX MNXR29256.
- S-Adenosyl-L-homocysteine + H2O <=> Adenine + S-Ribosyl-L-homocysteine in the cytoplasm. S-adenosylhomocysteine nucleosidase reversible (EC 3.2.2.9), encoded by Proteus_vulgaris_CSUR_P1868__.RAST.CDS.3390 and Proteus_vulgaris_CSUR_P1868__.RAST.CDS.3390. MetaNetX MNXR579.
- S-Ribosyl-L-homocysteine => 4,5-dihydroxy-2,3-pentanedione + L-homocysteine in the cytoplasm. S-ribosylhomocysteine cleavage enzyme (EC 4.4.1.21), encoded by Proteus_vulgaris_CSUR_P1868__.RAST.CDS.3620. MetaNetX MNXR4623.
- O-Acetyl-L-homoserine + Reduced thioredoxin + thiosulfate(2-) <=> Acetate + H+ + L-homocysteine + Sulfite + Oxidized thioredoxin in the cytoplasm. O-Acetyl-L-homoserine acetate-lyase (EC 2.5.1.49), encoded by Proteus_vulgaris_CSUR_P1868__.RAST.CDS.1471. MetaNetX MNXR93985.
- O-Acetyl-L-serine + Reduced thioredoxin + thiosulfate(2-) <=> Acetate + L-cysteine + H+ + Sulfite + Oxidized thioredoxin in the cytoplasm. cysteine synthase (Thiosulfate) (EC 2.5.1.47), encoded by Proteus_vulgaris_CSUR_P1868__.RAST.CDS.896. MetaNetX MNXR82091.
- L-cysteine + H2O => Hydrogen sulfide + Ammonium + Pyruvate in the cytoplasm. Cysteine Desulfhydrase (EC 4.4.1.1), encoded by Proteus_vulgaris_CSUR_P1868__.RAST.CDS.1850 or Proteus_vulgaris_CSUR_P1868__.RAST.CDS.3160. MetaNetX MNXR82085.
- O-Acetyl-L-homoserine + Hydrogen sulfide => Acetate + H+ + L-homocysteine in the cytoplasm. O-acetylhomoserine (thiol)-lyase (EC 2.5.1.49), encoded by Proteus_vulgaris_CSUR_P1868__.RAST.CDS.1471. MetaNetX MNXR30666.
- 5-Methyltetrahydrofolate + L-homocysteine <=> H+ + L-methionine + 5,6,7,8-Tetrahydrofolate in the cytoplasm. 5-MethyltetrahydrofolateL-homocysteine S-methyltransferase (EC 2.1.1.13), encoded by Proteus_vulgaris_CSUR_P1868__.RAST.CDS.3701. MetaNetX MNXR3495.
- ATP + H2O + L-methionine => S-Adenosyl-L-methionine + phosphate + Diphosphate in the cytoplasm. Methionine Adenosyltransferase (EC 2.5.1.6), encoded by Proteus_vulgaris_CSUR_P1868__.RAST.CDS.1640. Rhea 21083; KEGG R00177; MetaNetX MNXR101407.
- L-Methionine Sulfoxide + Reduced thioredoxin <=> H2O + L-methionine + Oxidized thioredoxin in the cytoplasm. L-methionine-S-oxide reductase, reversible (EC 1.8.4.13, 1.8.4.14), encoded by Proteus_vulgaris_CSUR_P1868__.RAST.CDS.2029. MetaNetX MNXR83306.
- 5 Methyltetrahydropteroyltri L glutamate + L-homocysteine => L-methionine + Tetrahydropteroyltri L glutamate in the cytoplasm. 5 methyltetrahydropteroyltriglutamate homocysteine S methyltransferase (EC 2.1.1.14), encoded by Proteus_vulgaris_CSUR_P1868__.RAST.CDS.1906. MetaNetX MNXR7613.
- O-Acetyl-L-serine + Hydrogen sulfide => Acetate + L-cysteine + H+ in the cytoplasm. cysteine synthase (EC 2.5.1.47), encoded by Proteus_vulgaris_CSUR_P1868__.RAST.CDS.896 or Proteus_vulgaris_CSUR_P1868__.RAST.CDS.901 or Proteus_vulgaris_CSUR_P1868__.RAST.CDS.900. MetaNetX MNXR30965.
- O-Acetyl-L-homoserine + L-cysteine => Acetate + L-cystathionine + H+ in the cytoplasm. O-Acetyl-L-homoserine succinate-lyase (adding cysteine) (EC 2.5.1.48), encoded by Proteus_vulgaris_CSUR_P1868__.RAST.CDS.3254 or Proteus_vulgaris_CSUR_P1868__.RAST.CDS.191. MetaNetX MNXR79604.
- L-cystathionine + H2O => L-homocysteine + Ammonium + Pyruvate in the cytoplasm. cystathionine b-lyase (EC 4.4.1.8), encoded by Proteus_vulgaris_CSUR_P1868__.RAST.CDS.1850 or Proteus_vulgaris_CSUR_P1868__.RAST.CDS.3160. MetaNetX MNXR93712.
- L-cysteine + O-Succinyl-L-homoserine <=> L-cystathionine + H+ + Succinate in the cytoplasm. O-succinylhomoserine lyase reversible (EC 4.2.99.9), encoded by Proteus_vulgaris_CSUR_P1868__.RAST.CDS.191 or Proteus_vulgaris_CSUR_P1868__.RAST.CDS.3254. MetaNetX MNXR15065.
- Hydrogen sulfide + O-Succinyl-L-homoserine => H+ + L-homocysteine + Succinate in the cytoplasm. O-succinylhomoserine lyase (H2S), irreversible (EC 4.2.99.9), encoded by Proteus_vulgaris_CSUR_P1868__.RAST.CDS.1471. MetaNetX MNXR32404.
- L-homoserine + Succinyl-CoA => CoA + O-Succinyl-L-homoserine in the cytoplasm. homoserine O-succinyltransferase (EC 2.3.1.46), encoded by Proteus_vulgaris_CSUR_P1868__.RAST.CDS.3709. MetaNetX MNXR3051.
- H2O + O-Succinyl-L-homoserine => 2-Oxobutanoate + H+ + Ammonium + Succinate in the cytoplasm. O-succinylhomoserine lyase (elimination), encoded by Proteus_vulgaris_CSUR_P1868__.RAST.CDS.3254 or Proteus_vulgaris_CSUR_P1868__.RAST.CDS.191.
- Phosphoadenosine phosphosulfate + Reduced thioredoxin => 2 H+ + adenosine 3,5-bismonophosphate(4-) + Sulfite + Oxidized thioredoxin in the cytoplasm. RE3009C, encoded by Proteus_vulgaris_CSUR_P1868__.RAST.CDS.2793 and unknown gene. MetaNetX MNXR83571.
- Acetyl-CoA + L-serine => O-Acetyl-L-serine + CoA in the cytoplasm. Serine acetyltransferase (EC 2.3.1.30), encoded by Proteus_vulgaris_CSUR_P1868__.RAST.CDS.3036 or Proteus_vulgaris_CSUR_P1868__.RAST.CDS.3035. MetaNetX MNXR4808.
- L-serine => Ammonium + Pyruvate in the cytoplasm. L-Serine Ammonia-Lyase Ec:4.3.1.17, encoded by (Proteus_vulgaris_CSUR_P1868__.RAST.CDS.2182 or Proteus_vulgaris_CSUR_P1868__.RAST.CDS.647 or Proteus_vulgaris_CSUR_P1868__.RAST.CDS.2183) and (Proteus_vulgaris_CSUR_P1868__.RAST.CDS.647 or Proteus_vulgaris_CSUR_P1868__.RAST.CDS.2183 or Proteus_vulgaris_CSUR_P1868__.RAST.CDS.2182). MetaNetX MNXR84190.

Subsystem: Methionine and cysteine metabolism